# Csa03g022150 targets

Organism: Camelina sativa
Source: PlantRegMap
Method: promoter motif matches that lie in conserved elements or pass the FunTFBS conservation filter

Targets with a functional binding site (FunTFBS) (98):
Csa01g007630, Csa01g007640, Csa01g010310, Csa01g010320, Csa01g023880, Csa01g036550, Csa02g005600, Csa02g006050, Csa02g043420, Csa03g004690, Csa03g017500, Csa03g024440, Csa03g034180, Csa04g035640, Csa04g052380, Csa05g003120, Csa05g011260, Csa05g011820, Csa05g020860, Csa05g034290, Csa05g044290, Csa05g062100, Csa06g020770, Csa06g020820, Csa06g039640,
Csa06g041410, Csa06g045300, Csa06g047290, Csa07g026180, Csa07g031880, Csa07g037880, Csa07g051800, Csa07g060460, Csa08g006310, Csa09g045330, Csa09g052910, Csa09g086060, Csa10g003970, Csa10g010650, Csa10g010660, Csa10g011850, Csa10g015070, Csa10g022630, Csa11g015760, Csa11g032540, Csa11g033000, Csa11g052090, Csa11g073630, Csa11g074380, Csa11g081900,
Csa11g091750, Csa11g102000, Csa12g014190, Csa12g014200, Csa12g016490, Csa12g022890, Csa12g031870, Csa12g038640, Csa12g045570, Csa13g014370, Csa13g014380, Csa14g016710, Csa14g018090, Csa14g024900, Csa14g031310, Csa14g051670, Csa14g055140, Csa15g008200, Csa15g008210, Csa15g031170, Csa15g076770, Csa16g007290, Csa16g016800, Csa16g032680, Csa16g043460,
Csa16g051060, Csa17g007850, Csa17g025430, Csa17g026430, Csa17g037850, Csa17g040820, Csa17g098610, Csa18g003210, Csa18g035830, Csa18g038570, Csa19g002910, Csa19g024300, Csa19g026720, Csa19g026730, Csa19g028780, Csa19g029770, Csa19g032090, Csa20g002940, Csa20g018580, Csa20g040910, Csa20g063180, Csa20g066690, Csa20g081570
